MapMan bin: Cellular respiration > tricarboxylic acid cycle > succinate dehydrogenase complex > assembly > flavinylation factor (SDHAF2)
Species: Triticum aestivum
Database: MapMan bin assignment (PLAZA 5.0)
Identifier: 2.3.6.2.1
Parent bin: Cellular respiration > tricarboxylic acid cycle > succinate dehydrogenase complex > assembly

Genes assigned to this bin (4):
- LOC123113731 (succinate dehydrogenase assembly factor 2, mitochondrial)
- TraesCS7D03G1286600
- LOC123105472 (succinate dehydrogenase assembly factor 2, mitochondrial)
- LOC123123242 (succinate dehydrogenase assembly factor 2, mitochondrial)
